Lysine degradation - Microbacterium testaceum
KEGG pathway mts00310
Organism: Microbacterium testaceum (Prokaryotes > Bacteria > Actinomycetota > Microbacterium)
The steps and any description are KEGG's general ones. This genome's genes are matched to them by orthology.
Class: Metabolism > Amino acid metabolism

[Reactions]
  5-Aminopentanoate <=> 5-Oxopentanoate. 5-Aminopentanoate + 2-Oxoglutarate <=> 5-Oxopentanoate + L-Glutamate (R02274, EC 2.6.1.48). Catalysed by 4-aminobutyrate aminotransferase / (S)-3-amino-2-methylpropionate transaminase / 5-aminovalerate transaminase: gabT (MTES_2457).
  5-Oxopentanoate <=> Glutarate. 5-Oxopentanoate + NAD+ + H2O <=> Glutarate + NADH + H+ (R02401, EC 1.2.1.20). Catalysed by succinate-semialdehyde dehydrogenase / glutarate-semialdehyde dehydrogenase: gabD (MTES_0648), MTES_2461.
  Glutaryl-CoA => Crotonoyl-CoA. Glutaryl-CoA + Electron-transferring flavoprotein <=> Crotonoyl-CoA + Reduced electron-transferring flavoprotein + CO2 (R02488, EC 1.3.8.6). Catalysed by glutaryl-CoA dehydrogenase: MTES_0765, MTES_3391.
  Crotonoyl-CoA => (S)-3-Hydroxybutanoyl-CoA. (S)-3-Hydroxybutanoyl-CoA <=> Crotonoyl-CoA + H2O (R03026, EC 4.2.1.17). Catalysed by enoyl-CoA hydratase: echA8_1 (MTES_1935).
  Acetoacetyl-CoA => Acetyl-CoA. 2 Acetyl-CoA <=> CoA + Acetoacetyl-CoA (R00238, EC 2.3.1.9). Catalysed by acetyl-CoA C-acetyltransferase: MTES_1930, yhfS (MTES_1943), MTES_3189.
  Enzyme N6-(dihydrolipoyl)lysine => Enzyme N6-(lipoyl)lysine. Enzyme N6-(dihydrolipoyl)lysine + NAD+ <=> Enzyme N6-(lipoyl)lysine + NADH + H+ (R07618, EC 1.8.1.4). Catalysed by dihydrolipoyl dehydrogenase: MTES_0129, MTES_3458.
